# Akt1s1
Organism: Mus musculus (translated from human by orthology)
Evidence: text mining, prediction, high-throughput screens or automatic expansion of pathway diagrams; not curated as such by hand
Identifier: Q9D1F4
Protein name: Proline-rich AKT1 substrate 1

Text-mined or predicted regulation:
- Ins1 (Insulin-1) acts on Akt1s1 [REACH, Sparser; PMID 17130464, 19281842, 20016704, 20138985, 20466004, 21698202, 21763421, 21906675, 23712034, 24972320, 28342808, 28978182, 32888406]
- Ins2 (Insulin-2) acts on Akt1s1 [REACH, Sparser; PMID 17130464, 19281842, 20016704, 20138985, 20466004, 21698202, 21763421, 21906675, 23712034, 24972320, 28342808, 28978182, 32888406]
- Igf1 (Insulin-like growth factor 1) acts on Akt1s1 [REACH, Sparser; PMID 20163929, 22490886]
- Pten (Phosphatidylinositol 3,4,5-trisphosphate 3-phosphatase and dual-specificity protein phosphatase PTEN) acts on Akt1s1 [Sparser; PMID 19281842, 33738926]
- Atf2 (Cyclic AMP-dependent transcription factor ATF-2) acts on Akt1s1 [Sparser; PMID 28880149]
- Cdk1 (Cyclin-dependent kinase 1) acts on Akt1s1 [NetworKIN; PMID 17570479]
- Cdk2 (Cyclin-dependent kinase 2) acts on Akt1s1 [NetworKIN; PMID 17570479]
- Csnk2a2 (Casein kinase II subunit alpha') acts on Akt1s1 [NetworKIN; PMID 17570479]
- Dusp16 acts on Akt1s1 [REACH; PMID 25077541]
- Gh1 (Somatotropin) acts on Akt1s1 [REACH; PMID 22570334]
- Mapk14 (Mitogen-activated protein kinase 14) acts on Akt1s1 [NetworKIN; PMID 17570479]
- Ngf (Beta-nerve growth factor) acts on Akt1s1 [REACH, Sparser; PMID 21906675]
- Pgk1 (Phosphoglycerate kinase 1) acts on Akt1s1 [REACH, Sparser; PMID 35058442]
- Sgk3 (Serine/threonine-protein kinase Sgk3) acts on Akt1s1 [REACH; PMID 27481935]
- Tgfbi (Transforming growth factor-beta-induced protein ig-h3) acts on Akt1s1 [REACH; PMID 25889002]
- Ewsr1 induces transcription of Akt1s1 [ExTRI; PMID 22241085]
- Transcription factors without a cited paper, each regulates transcription of Akt1s1: Cebpa, Egr1, Ets1, Fos, Foxp1, Mitf, Stat1, Znf263 [PAZAR, DoRothEA confidence D]; Cebpz, Elk4, Six5, Srebf1, Zbtb33, Znf639 [ReMap, DoRothEA confidence D]; E2f1 [ARACNe-GTEx, PAZAR, DoRothEA confidence D]; Ep300, Max, Nr3c1, Rfx5, Usf1, Usf2, Yy1 [ENCODE-proximal]; Foxa1, Tfap2c [ENCODE-proximal, PAZAR, DoRothEA confidence D]
- Phosphorylation at Ser184 by Akt1s1 [REACH; PMID 24710529, 28978182]; Ins1 [Sparser; PMID 20138985]; Ins2 [Sparser; PMID 20138985]; Gh1 [REACH; PMID 22570334]; Akt1 [Reactome]; Akt3 [Reactome]
- Phosphorylation at Ser203 by Csnk2a2 [KEA; PMID 17570479]
- Phosphorylation at Ser204 by Csnk2a2 [KEA; PMID 17570479]
- Phosphorylation at Ser213 by Ins1 [Sparser; PMID 32888406]; Ins2 [Sparser; PMID 32888406]; Cdk1 [KEA; PMID 17570479]; Mapk14 [KEA; PMID 17570479]
- Phosphorylation at Ser222 by Akt1s1 [REACH; PMID 24704832, 24710529]
- Phosphorylation at Thr247 by Ins1 [REACH, Sparser; PMID 17130464, 19281842, 20016704, 20138985, 20466004, 21698202, 21763421, 21906675, 23712034, 24972320, 28342808, 28978182]; Ins2 [REACH, Sparser; PMID 17130464, 19281842, 20016704, 20138985, 20466004, 21698202, 21763421, 21906675, 23712034, 24972320, 28342808, 28978182]; Rheb [NCI-PID; PMID 12820960, 12869586, 17277771, 17386266, 17510057, 19446321]; Pim1 [REACH, Sparser; PMID 20352231, 27604488, 28978182]; Akt1s1 [REACH; PMID 24704832, 24710529]; Igf1 [REACH, Sparser; PMID 20163929, 22490886]; Pten [Sparser; PMID 19281842, 33738926]; Gh1 [REACH; PMID 22570334]; Sgk3 [REACH; PMID 27481935]; Tgfbi [REACH; PMID 25889002]; Dusp16 [REACH; PMID 25077541]; Ngf [REACH, Sparser; PMID 21906675]; Pgk1 [REACH, Sparser; PMID 35058442]; Atf2 [Sparser; PMID 28880149]; Akt3 [Reactome]